A KEGG organism pathway
Organism: Streptococcus parasuis (Prokaryotes > Bacteria > Bacilli > Streptococcus)
Genes are placed on KEGG's reference pathway by orthology. The organism may not use every step.

Reactions
- Phenylpyruvate <=> L-Phenylalanine. L-Phenylalanine + 2-Oxoglutarate <=> Phenylpyruvate + L-Glutamate (R00694, EC 2.6.1.9). Catalysed by histidinol-phosphate aminotransferase: KQ224_00830, hisC (KQ224_03095).
- 2-Phenylacetamide => Phenylacetic acid. 2-Phenylacetamide + H2O <=> Phenylacetic acid + Ammonia (R02540, EC 3.5.1.4). Catalysed by amidase: KQ224_08945.

Name of this pathway: Phenylalanine metabolism - Streptococcus parasuis
KEGG pathway spab00360
Class: Metabolism > Amino acid metabolism
